RNA processing > organelle machinery > RNA modification > C-to-U RNA editing > PPR-type RNA editing factor activities > RNA editing factor (MEF10)
Lupinus albus, MapMan bin assignment (PLAZA 5.0)

Identifier: 16.11.3.3.4.8
Parent bin: RNA processing > organelle machinery > RNA modification > C-to-U RNA editing > PPR-type RNA editing factor activities

Genes assigned to this bin (1):
- Lalb_Chr02g0154891
